EMBL GEMs Mycobacterium sinense JDM601: Alanine and Aspartate Metabolism
Organism: Mycobacterium sinense JDM601
6 reactions and 9 genes.
The model file names no subsystems; reactions are grouped by the subsystem or pathway that their identifiers have in BiGG, VMH, KEGG or MetaCyc, so a group may be only a fragment of its pathway.

reaction | equation | compartment | EC | gene rule | PMID
Alanine racemase | L-Alanine <=> D-Alanine | cytosol | 5.1.1.1 | WP_013830172.1 | -
D-Amino acid dehydrogenase | D-Alanine + FAD + H2O => FADH2 + Ammonium + Pyruvate | cytosol | 1.4.99.1 | WP_013829740.1 | -
L-asparaginase | L-Asparagine + H2O => L-Aspartate + Ammonium | cytosol | 3.5.1.38 | WP_013829118.1 | -
Asparagine synthase (glutamine-hydrolysing) | L-Aspartate + ATP + L-Glutamine + H2O => AMP + L-Asparagine + L-Glutamate + H+ + Diphosphate | cytosol | 6.3.5.4 | WP_013828637.1 or WP_013830565.1 | -
Aspartate transaminase | 2-Oxoglutarate + L-Aspartate <=> L-Glutamate + Oxaloacetate | cytosol | 2.6.1.1 | WP_013828106.1 or WP_013830648.1 or WP_041316796.1 | -
L-aspartate oxidase | L-Aspartate + H2O + O2 => Hydrogen peroxide + Ammonium + Oxaloacetate | cytosol | 1.4.3.2 | WP_013829083.1 | -

Genes: WP_013830172.1, WP_013829118.1, WP_013828637.1, WP_013830565.1, WP_013829083.1, WP_013828106.1, WP_013830648.1, WP_041316796.1, WP_013829740.1